ORGLA03G0296100 targets (part 10 of 14)
Oryza glaberrima, PlantRegMap

Genes with the motif in their promoter, continued:
EPlOGLG00000017529, EPlOGLG00000026503, EPlOGLG00000035232, ORGLA06G0205600, ORGLA04G0139300, ORGLA06G0140000, ORGLA04G0250700, ORGLA04G0058400, ORGLA02G0060600, EPlOGLG00000018688, EPlOGLG00000012533, ORGLA06G0167600, ORGLA02G0203200, ORGLA05G0157300, ORGLA09G0060600, ORGLA09G0113400, ORGLA03G0286400, EPlOGLG00000029424, ORGLA07G0054400, EPlOGLG00000000228, EPlOGLG00000014483, EPlOGLG00000037850, ORGLA08G0121200, EPlOGLG00000038778, ORGLA01G0351300,
EPlOGLG00000027068, EPlOGLG00000037121, ORGLA07G0152900, ORGLA06G0224900, ORGLA11G0008800, ORGLA12G0084100, ORGLA04G0273900, EPlOGLG00000036472, EPlOGLG00000009913, EPlOGLG00000014901, EPlOGLG00000037700, ORGLA08G0039500, ORGLA10G0121700, ORGLA11G0187800, ORGLA08G0028800, EPlOGLG00000003834, ORGLA06G0181400, EPlOGLG00000041055, EPlOGLG00000030540, EPlOGLG00000029206, ORGLA09G0107900, ORGLA08G0167000, EPlOGLG00000012498, ORGLA01G0312100, ORGLA10G0119900,
ORGLA02G0315900, ORGLA01G0401700, EPlOGLG00000035056, ORGLA03G0076400, EPlOGLG00000030301, ORGLA01G0234000, EPlOGLG00000014875, EPlOGLG00000010131, EPlOGLG00000001458, ORGLA01G0018400, ORGLA02G0168500, ORGLA01G0177000, ORGLA03G0100400, ORGLA06G0191200, ORGLA10G0097500, EPlOGLG00000019003, EPlOGLG00000001718, ORGLA11G0150400, ORGLA01G0029600, ORGLA01G0394000, ORGLA09G0156200, ORGLA07G0001400, ORGLA07G0096900, EPlOGLG00000027045, ORGLA04G0278800,
ORGLA12G0120400, ORGLA12G0021200, ORGLA02G0122700, ORGLA01G0353500, EPlOGLG00000014879, ORGLA03G0036100, ORGLA11G0126100, ORGLA12G0161300, ORGLA06G0282400, ORGLA11G0154600, ORGLA04G0235200, ORGLA05G0126300, ORGLA01G0176100, EPlOGLG00000032569, EPlOGLG00000001942, EPlOGLG00000012610, ORGLA04G0006100, ORGLA04G0134900, ORGLA09G0031400, EPlOGLG00000001895, EPlOGLG00000024847, EPlOGLG00000001866, ORGLA02G0310600, ORGLA01G0285900, ORGLA12G0129200,
ORGLA01G0320800, ORGLA11G0020400, ORGLA03G0150300, EPlOGLG00000000725, ORGLA01G0347400, ORGLA03G0414100, ORGLA03G0003800, EPlOGLG00000020284, ORGLA01G0015000, ORGLA05G0193100, ORGLA07G0060800, EPlOGLG00000034334, ORGLA11G0212600, ORGLA02G0330100, EPlOGLG00000038250, ORGLA01G0000900, ORGLA07G0155600, ORGLA08G0141300, ORGLA07G0011700, ORGLA09G0142400, ORGLA06G0192000, EPlOGLG00000032089, ORGLA11G0047800, EPlOGLG00000034294, EPlOGLG00000034072,
ORGLA10G0062500, EPlOGLG00000018829, EPlOGLG00000002105, EPlOGLG00000002403, ORGLA07G0111200, ORGLA01G0011200, ORGLA06G0182400, ORGLA01G0226500, ORGLA06G0084800, ORGLA10G0044000, EPlOGLG00000000737, EPlOGLG00000031377, EPlOGLG00000027057, ORGLA07G0262000, ORGLA01G0282600, ORGLA07G0154300, EPlOGLG00000034020, ORGLA06G0201600, ORGLA06G0142800, EPlOGLG00000001738, ORGLA05G0079800, EPlOGLG00000003904, ORGLA11G0158700, ORGLA03G0160700, ORGLA01G0366600,
EPlOGLG00000018848, ORGLA03G0271500, EPlOGLG00000002423, EPlOGLG00000020236, ORGLA03G0380800, ORGLA09G0105900, EPlOGLG00000035530, EPlOGLG00000025791, ORGLA09G0079700, ORGLA11G0119500, ORGLA04G0087300, EPlOGLG00000003871, ORGLA03G0390200, ORGLA06G0247300, EPlOGLG00000029582, ORGLA04G0081400, ORGLA11G0027300, ORGLA06G0163500, EPlOGLG00000032895, ORGLA05G0214100, EPlOGLG00000030524, EPlOGLG00000022500, ORGLA08G0235300, ORGLA03G0259500, ORGLA02G0140500,
ORGLA01G0329300, ORGLA02G0066500, EPlOGLG00000017363, EPlOGLG00000001872, EPlOGLG00000022400, ORGLA06G0255200, ORGLA01G0325700, ORGLA01G0065800, EPlOGLG00000010586, ORGLA06G0133200, ORGLA05G0116200, EPlOGLG00000017812, ORGLA04G0177100, ORGLA08G0152700, ORGLA03G0065900, ORGLA03G0336200, ORGLA05G0117600, EPlOGLG00000032791, ORGLA01G0183900, EPlOGLG00000028625, EPlOGLG00000032322, EPlOGLG00000012203, ORGLA11G0143800, ORGLA06G0017500, EPlOGLG00000028185,
ORGLA04G0112400, ORGLA02G0055600, ORGLA04G0281900, ORGLA04G0142500, ORGLA05G0108800, ORGLA01G0280500, ORGLA09G0059000, ORGLA01G0256400, ORGLA09G0105500, ORGLA04G0021300, ORGLA06G0017600, EPlOGLG00000040714, ORGLA08G0001500, EPlOGLG00000014408, ORGLA02G0071800, ORGLA06G0076400, ORGLA09G0021900, EPlOGLG00000001847, ORGLA06G0178000, EPlOGLG00000023949, ORGLA07G0170300, EPlOGLG00000034111, ORGLA05G0005800, ORGLA03G0387200, EPlOGLG00000033591,
EPlOGLG00000019791, ORGLA11G0177900, ORGLA02G0113900, EPlOGLG00000031850, EPlOGLG00000005532, ORGLA01G0149500, ORGLA05G0146800, EPlOGLG00000034910, ORGLA04G0207000, ORGLA04G0224900, ORGLA07G0099300, ORGLA06G0049900, ORGLA04G0256300, ORGLA06G0154400, EPlOGLG00000033197, ORGLA10G0028200, ORGLA07G0058100, ORGLA04G0165400, ORGLA08G0154000, EPlOGLG00000022239, ORGLA02G0097900, ORGLA08G0174600, ORGLA02G0261600, ORGLA07G0248300, EPlOGLG00000030455,
ORGLA03G0154500, ORGLA09G0175900, EPlOGLG00000021318, ORGLA05G0084100, ORGLA07G0241500, ORGLA06G0169000, EPlOGLG00000013200, ORGLA01G0163100, ORGLA09G0002500, EPlOGLG00000025904, ORGLA09G0184300, ORGLA02G0080800, ORGLA03G0358000, ORGLA06G0050200, ORGLA06G0198300, ORGLA08G0223200, ORGLA02G0309600, EPlOGLG00000041146, ORGLA12G0169500, ORGLA02G0224800, EPlOGLG00000004966, EPlOGLG00000020557, ORGLA05G0029500, ORGLA12G0002800, ORGLA03G0182300,
EPlOGLG00000023947, ORGLA08G0077600, ORGLA09G0098300, ORGLA10G0031000, EPlOGLG00000036771, ORGLA02G0221200, ORGLA09G0030300, EPlOGLG00000035491, EPlOGLG00000025760, ORGLA11G0059100, ORGLA02G0220500, ORGLA07G0163900, ORGLA08G0049800, ORGLA01G0296700, ORGLA08G0003200, EPlOGLG00000013191, EPlOGLG00000030531, ORGLA05G0194200, ORGLA07G0195700, ORGLA06G0048400, ORGLA04G0207300, ORGLA01G0142300, ORGLA11G0002000, EPlOGLG00000031568, EPlOGLG00000025771,
ORGLA04G0085400, ORGLA03G0014800, ORGLA06G0210100, ORGLA02G0044800, EPlOGLG00000004010, ORGLA05G0019700, EPlOGLG00000017380, ORGLA11G0223300, EPlOGLG00000032296, ORGLA05G0186200, EPlOGLG00000031201, ORGLA03G0027300, ORGLA04G0211400, ORGLA10G0079000, ORGLA01G0394300, ORGLA12G0051400, ORGLA10G0107900, EPlOGLG00000018874, ORGLA06G0154100, EPlOGLG00000001896, EPlOGLG00000031687, ORGLA04G0176200, ORGLA04G0222300, ORGLA04G0075600, ORGLA03G0037900,
ORGLA09G0006700, EPlOGLG00000030314, ORGLA04G0249900, ORGLA03G0320600, ORGLA06G0090000, ORGLA10G0115700, ORGLA01G0377200, ORGLA11G0112600, ORGLA04G0018600, EPlOGLG00000023604, ORGLA02G0068200, ORGLA12G0099200, ORGLA11G0019900, ORGLA06G0188700, ORGLA11G0060100, ORGLA03G0046300, ORGLA03G0342700, ORGLA01G0183100, EPlOGLG00000032907, ORGLA11G0180000, EPlOGLG00000035731, ORGLA06G0074600, ORGLA05G0022300, ORGLA06G0021000, ORGLA09G0041600,
ORGLA05G0124400, ORGLA06G0288500, ORGLA08G0193000, ORGLA05G0159400, ORGLA01G0077700, ORGLA09G0155800, ORGLA05G0243200, EPlOGLG00000018858, EPlOGLG00000012636, ORGLA05G0042200, ORGLA04G0133300, ORGLA03G0016400, EPlOGLG00000034685, ORGLA07G0162400, EPlOGLG00000034184, EPlOGLG00000031416, ORGLA09G0001400, ORGLA05G0096000, ORGLA08G0134100, EPlOGLG00000011247, EPlOGLG00000023906, ORGLA01G0191400, EPlOGLG00000019641, ORGLA09G0074800, EPlOGLG00000040963,
EPlOGLG00000030211, ORGLA01G0281300, ORGLA05G0155400, ORGLA04G0254800, EPlOGLG00000016556, ORGLA07G0244600, ORGLA02G0074100, ORGLA12G0157700, EPlOGLG00000012544, ORGLA11G0012500, ORGLA01G0180100, ORGLA05G0094500, ORGLA08G0048900, EPlOGLG00000005554, ORGLA08G0070200, EPlOGLG00000013428, ORGLA03G0386000, ORGLA01G0379800, ORGLA03G0119700, ORGLA03G0252500, EPlOGLG00000038799, ORGLA03G0324800, ORGLA02G0093000, ORGLA10G0119800, EPlOGLG00000029387,
EPlOGLG00000022979, EPlOGLG00000040968, ORGLA03G0032200, ORGLA01G0196000, ORGLA11G0072100, ORGLA04G0091800, ORGLA05G0140200, ORGLA01G0302100, ORGLA09G0079600, ORGLA01G0153000, EPlOGLG00000012566, ORGLA01G0237100, ORGLA07G0067800, ORGLA01G0340500, ORGLA02G0075900, EPlOGLG00000019971, ORGLA04G0140400, ORGLA02G0081700, ORGLA11G0000500, ORGLA11G0172100, ORGLA02G0348700, EPlOGLG00000033616, ORGLA02G0331700, ORGLA11G0022800, ORGLA08G0126100,
ORGLA01G0354600, ORGLA10G0074000, ORGLA06G0203900, ORGLA05G0206200, ORGLA08G0049100, ORGLA12G0009800, ORGLA02G0268900, ORGLA03G0320900, EPlOGLG00000022068, ORGLA06G0026300, ORGLA11G0090100, ORGLA07G0268300, ORGLA01G0344200, ORGLA09G0074200, ORGLA09G0156100, ORGLA01G0364300, ORGLA06G0028800, ORGLA05G0051100, ORGLA01G0150300, ORGLA12G0004200, ORGLA02G0024700, ORGLA12G0119600, EPlOGLG00000013344, ORGLA07G0221900, ORGLA01G0349500,
ORGLA02G0010000, ORGLA02G0065000, EPlOGLG00000007217, EPlOGLG00000033397, EPlOGLG00000034285, ORGLA02G0160600, EPlOGLG00000009059, ORGLA02G0311800, EPlOGLG00000039631, EPlOGLG00000008460, EPlOGLG00000029876, EPlOGLG00000018477, EPlOGLG00000036159, ORGLA04G0007600, ORGLA09G0121900, ORGLA01G0074200, ORGLA03G0004100, EPlOGLG00000003663, ORGLA06G0150400, ORGLA01G0082100, EPlOGLG00000007983, ORGLA02G0226500, EPlOGLG00000002555, ORGLA04G0039900, ORGLA01G0081200,
ORGLA12G0200100, EPlOGLG00000032362, ORGLA08G0039900, ORGLA01G0098500, ORGLA04G0258500, ORGLA03G0043100, ORGLA08G0022500, ORGLA01G0096100, EPlOGLG00000022951, ORGLA04G0003200, ORGLA05G0017700, ORGLA03G0240000, ORGLA05G0127400, ORGLA04G0229700, ORGLA01G0338200, ORGLA04G0200700, ORGLA01G0328900, EPlOGLG00000030800, ORGLA02G0257600, ORGLA03G0219100, ORGLA07G0039900, ORGLA05G0178500, ORGLA08G0105200, EPlOGLG00000001889, EPlOGLG00000015164,
ORGLA11G0138300, ORGLA02G0248200, ORGLA08G0002900, ORGLA06G0280200, ORGLA12G0086500, EPlOGLG00000018823, EPlOGLG00000008834, EPlOGLG00000000794, ORGLA01G0002500, ORGLA01G0023700, ORGLA09G0155500, ORGLA11G0072000, ORGLA05G0141400, ORGLA11G0058400, EPlOGLG00000032463, ORGLA12G0135500, ORGLA02G0256100, ORGLA04G0132100, ORGLA07G0150300, ORGLA07G0076500, ORGLA07G0096000, ORGLA09G0162800, ORGLA07G0153200, ORGLA03G0290200, ORGLA01G0021100,
EPlOGLG00000001599, ORGLA08G0008700, ORGLA09G0088700, ORGLA01G0250900, EPlOGLG00000005387, ORGLA08G0160600, ORGLA05G0109200, ORGLA03G0303000, ORGLA09G0110000, ORGLA01G0345200, ORGLA08G0228800, ORGLA07G0198900, ORGLA08G0076200, ORGLA09G0055800, ORGLA08G0235400, ORGLA05G0141200, EPlOGLG00000010498, EPlOGLG00000002697, ORGLA03G0038600, ORGLA05G0185200, ORGLA03G0154600, ORGLA03G0236700, ORGLA04G0157900, EPlOGLG00000004568, EPlOGLG00000036416,
EPlOGLG00000035002, EPlOGLG00000034170, ORGLA02G0209000, ORGLA03G0297100, ORGLA04G0007000, EPlOGLG00000014211, ORGLA11G0055900, ORGLA02G0094200, ORGLA07G0163800, EPlOGLG00000001393, ORGLA07G0100400, ORGLA11G0099600, EPlOGLG00000031564, EPlOGLG00000001923, ORGLA09G0118900, EPlOGLG00000038767, ORGLA05G0117000, EPlOGLG00000020114, ORGLA09G0136400, ORGLA08G0006200, EPlOGLG00000006690, ORGLA06G0265700, ORGLA01G0327900, ORGLA01G0040600, EPlOGLG00000019700,
EPlOGLG00000040960, ORGLA05G0238300, ORGLA06G0024300, ORGLA01G0288900, ORGLA04G0105900, ORGLA01G0186800, ORGLA01G0101900, EPlOGLG00000033961, EPlOGLG00000008061, ORGLA01G0079400, ORGLA01G0108200, EPlOGLG00000023580, ORGLA03G0214100, ORGLA04G0137100, EPlOGLG00000005777, ORGLA04G0014400, EPlOGLG00000003695, ORGLA11G0135000, ORGLA11G0214900, EPlOGLG00000030120, ORGLA01G0390400, ORGLA02G0002900, ORGLA03G0113200, ORGLA07G0111700, ORGLA02G0026800,
EPlOGLG00000012525, EPlOGLG00000002788, EPlOGLG00000035962, ORGLA08G0150000, ORGLA01G0275800, EPlOGLG00000037713, ORGLA01G0305000, EPlOGLG00000020221, EPlOGLG00000032809, ORGLA02G0160500, ORGLA02G0033900, ORGLA11G0073500, EPlOGLG00000037519, ORGLA03G0096100, EPlOGLG00000018625, ORGLA05G0133000, EPlOGLG00000029428, ORGLA10G0027400, ORGLA03G0261700, ORGLA10G0055600, ORGLA07G0139400, ORGLA02G0176400, EPlOGLG00000007366, EPlOGLG00000032238, ORGLA01G0092800,
EPlOGLG00000021567, EPlOGLG00000030379, EPlOGLG00000029578, ORGLA03G0234600, ORGLA01G0163300, ORGLA04G0179400, ORGLA11G0147000, ORGLA03G0265600, EPlOGLG00000027515, ORGLA01G0115200, ORGLA12G0005300, ORGLA07G0124900, ORGLA07G0120300, EPlOGLG00000001886, EPlOGLG00000017643, ORGLA02G0101600, EPlOGLG00000019448, EPlOGLG00000033778, ORGLA05G0153800, ORGLA08G0033700, EPlOGLG00000000333, EPlOGLG00000024470, ORGLA01G0378900, EPlOGLG00000002439, EPlOGLG00000001702,
EPlOGLG00000041179, ORGLA10G0147900, EPlOGLG00000009100, ORGLA01G0233000, EPlOGLG00000031364, EPlOGLG00000008063, ORGLA05G0115800, ORGLA03G0089500, EPlOGLG00000002082, ORGLA04G0201200, ORGLA11G0054300, ORGLA04G0184300, EPlOGLG00000040913, ORGLA06G0008500, ORGLA04G0264900, EPlOGLG00000004367, EPlOGLG00000000008, ORGLA03G0012100, ORGLA09G0134100, EPlOGLG00000019266, ORGLA05G0136500, ORGLA12G0084800, EPlOGLG00000035513, ORGLA03G0088300, EPlOGLG00000010615,
ORGLA03G0335900, ORGLA01G0177300, ORGLA01G0024000, ORGLA06G0207900, EPlOGLG00000008408, ORGLA02G0290600, EPlOGLG00000039798, ORGLA02G0232400, ORGLA07G0179400, ORGLA02G0298000, EPlOGLG00000021673, ORGLA09G0003600, ORGLA06G0227400, ORGLA09G0125900, EPlOGLG00000019544, ORGLA08G0227500, ORGLA06G0087500, ORGLA03G0389800, ORGLA03G0173000, ORGLA12G0138900, EPlOGLG00000001820, ORGLA03G0349800, EPlOGLG00000001549, EPlOGLG00000021651, EPlOGLG00000019135,
ORGLA06G0153000, ORGLA02G0194000, ORGLA11G0087600, EPlOGLG00000020857, ORGLA03G0272300, EPlOGLG00000015878, ORGLA12G0053100, ORGLA06G0104300, EPlOGLG00000022250, ORGLA10G0083000, ORGLA01G0323800, ORGLA03G0261600, ORGLA09G0172800, EPlOGLG00000026704, ORGLA07G0207800, EPlOGLG00000021557, ORGLA08G0061900, EPlOGLG00000032485, ORGLA01G0401300, EPlOGLG00000023121, ORGLA09G0170000, ORGLA01G0311900, ORGLA11G0177400, ORGLA07G0197700, EPlOGLG00000007820,
ORGLA03G0002200, EPlOGLG00000025307, ORGLA08G0171000, ORGLA11G0150600, ORGLA10G0096000, EPlOGLG00000020247, ORGLA07G0090200, ORGLA04G0158800, EPlOGLG00000007922, EPlOGLG00000032220, ORGLA01G0176800, EPlOGLG00000015431, ORGLA07G0009000, ORGLA06G0082500, ORGLA09G0005500, EPlOGLG00000018045, EPlOGLG00000001936, ORGLA01G0260100, ORGLA06G0236600, ORGLA01G0343100, ORGLA07G0137500, ORGLA03G0355000, EPlOGLG00000021899, ORGLA02G0189000, ORGLA01G0260700,
ORGLA11G0070600, ORGLA02G0123700, ORGLA12G0164500, EPlOGLG00000012815, EPlOGLG00000025755, EPlOGLG00000034633, EPlOGLG00000029875, EPlOGLG00000033678, EPlOGLG00000020985, EPlOGLG00000014519, ORGLA03G0118000, ORGLA04G0170000, ORGLA06G0152800, EPlOGLG00000036324, EPlOGLG00000035617, EPlOGLG00000031419, ORGLA03G0213100, ORGLA12G0156400, ORGLA04G0124700, ORGLA03G0048100, EPlOGLG00000033526, EPlOGLG00000041051, ORGLA06G0108000, EPlOGLG00000021378, ORGLA06G0170600,
EPlOGLG00000018668, ORGLA12G0120600, EPlOGLG00000003405, EPlOGLG00000039541, ORGLA05G0157100, EPlOGLG00000021345, ORGLA04G0129800, ORGLA02G0155000, ORGLA02G0064100, ORGLA02G0002200, EPlOGLG00000021617, EPlOGLG00000020031, ORGLA05G0229100, EPlOGLG00000013838, ORGLA01G0383900, EPlOGLG00000022823, ORGLA01G0066200, ORGLA09G0020800, EPlOGLG00000028678, EPlOGLG00000031233, ORGLA11G0163500, ORGLA01G0299200, ORGLA01G0284900, ORGLA02G0081900, ORGLA03G0187000,
EPlOGLG00000024454, ORGLA10G0093600, EPlOGLG00000014448, ORGLA07G0057000, EPlOGLG00000016469, ORGLA01G0070200, ORGLA06G0165800, ORGLA01G0158600, EPlOGLG00000018911, ORGLA01G0033000, ORGLA01G0154000, ORGLA05G0087800, ORGLA03G0182600, EPlOGLG00000034636, ORGLA07G0234800, EPlOGLG00000036444, EPlOGLG00000037078, ORGLA08G0162100, ORGLA08G0007400, ORGLA02G0311900, ORGLA07G0086300, EPlOGLG00000037786, EPlOGLG00000032182, ORGLA12G0069200, ORGLA06G0126900,
ORGLA07G0176100, EPlOGLG00000037933, EPlOGLG00000019132, ORGLA08G0044900, EPlOGLG00000020804, EPlOGLG00000022030, ORGLA07G0158700, ORGLA09G0062200, EPlOGLG00000029633, ORGLA09G0127800, ORGLA07G0242900, ORGLA01G0069600, ORGLA03G0118500, ORGLA11G0223400, ORGLA10G0137100, EPlOGLG00000035463, ORGLA04G0097800, ORGLA11G0122300, ORGLA09G0125000, ORGLA04G0112300, ORGLA07G0161300, EPlOGLG00000014993, EPlOGLG00000021144, ORGLA02G0200700, ORGLA07G0250700,
ORGLA05G0020400, ORGLA09G0143400, EPlOGLG00000018442, EPlOGLG00000016280, EPlOGLG00000021363, EPlOGLG00000032525, ORGLA02G0023700, ORGLA08G0079300, EPlOGLG00000022521, EPlOGLG00000031440, ORGLA03G0213800, ORGLA12G0133200, EPlOGLG00000021505, ORGLA05G0088100, EPlOGLG00000041013, ORGLA12G0084600, ORGLA01G0037500, EPlOGLG00000031029, EPlOGLG00000001903, EPlOGLG00000031579, ORGLA02G0035800, ORGLA05G0022200, ORGLA05G0177100, ORGLA06G0198100, ORGLA08G0115100,
ORGLA07G0200800, ORGLA06G0153800, ORGLA11G0057600, EPlOGLG00000029764, EPlOGLG00000018438, ORGLA12G0080700, ORGLA02G0052500, ORGLA03G0058800, ORGLA06G0122100, EPlOGLG00000033499, ORGLA04G0181300, ORGLA08G0032300, ORGLA05G0079300, ORGLA01G0391800, ORGLA04G0162500, ORGLA03G0200900, ORGLA12G0116300, ORGLA03G0036800, ORGLA03G0409800, ORGLA04G0062600, EPlOGLG00000002492, ORGLA10G0121900, ORGLA03G0064900, ORGLA10G0076200, ORGLA08G0181100,
ORGLA02G0323900, ORGLA08G0054800, ORGLA03G0027600, ORGLA01G0102800, ORGLA01G0148100, EPlOGLG00000019066, ORGLA08G0015300, EPlOGLG00000017890, ORGLA05G0160300, ORGLA03G0255900, ORGLA05G0008700, EPlOGLG00000034086, EPlOGLG00000009151, EPlOGLG00000019508, ORGLA06G0037100, ORGLA02G0286600, ORGLA07G0186400, ORGLA06G0175100, ORGLA01G0353600, EPlOGLG00000018847, EPlOGLG00000041034, ORGLA04G0280200, ORGLA01G0314800, EPlOGLG00000014825, ORGLA11G0140600,
ORGLA05G0024100, ORGLA01G0205000, ORGLA04G0230300, ORGLA12G0079000, ORGLA07G0260900, ORGLA10G0030700, ORGLA01G0051000, ORGLA06G0093600, ORGLA04G0085300, ORGLA12G0154600, ORGLA12G0200300, EPlOGLG00000012546, EPlOGLG00000027081, EPlOGLG00000013019, EPlOGLG00000008963, EPlOGLG00000020258, ORGLA02G0166700, EPlOGLG00000037537, EPlOGLG00000032515, ORGLA01G0400700, EPlOGLG00000003006, ORGLA05G0170000, EPlOGLG00000021869, ORGLA01G0308300, EPlOGLG00000002004,
ORGLA10G0146200, EPlOGLG00000032572, EPlOGLG00000002382, ORGLA10G0140800, ORGLA05G0200300, ORGLA04G0267500, ORGLA01G0194200, ORGLA02G0167000, EPlOGLG00000032338, EPlOGLG00000029623, ORGLA05G0230600, EPlOGLG00000015850, ORGLA02G0334700, ORGLA03G0006600, ORGLA06G0143800, ORGLA02G0209700, EPlOGLG00000016838, ORGLA12G0018500, EPlOGLG00000033718, ORGLA02G0149800, ORGLA03G0182200, ORGLA04G0003400, ORGLA04G0265300, ORGLA03G0202500, EPlOGLG00000004905,
ORGLA08G0164800, ORGLA04G0252300, EPlOGLG00000034056, ORGLA12G0082400, EPlOGLG00000008283, ORGLA10G0041000, ORGLA05G0233000, ORGLA11G0116500, EPlOGLG00000035690, ORGLA03G0288500, ORGLA06G0100900, ORGLA01G0290500, ORGLA02G0151700, ORGLA02G0248600, ORGLA05G0068800, ORGLA09G0131200, ORGLA01G0326900, EPlOGLG00000022087, EPlOGLG00000033410, ORGLA05G0010000, ORGLA01G0057200, ORGLA03G0219200, ORGLA12G0032900, ORGLA06G0039900, ORGLA07G0185200,
ORGLA02G0145300, EPlOGLG00000002013, ORGLA01G0137500, EPlOGLG00000025368, EPlOGLG00000003549, ORGLA06G0255000, ORGLA03G0324700, EPlOGLG00000021563, ORGLA08G0191100, ORGLA09G0111700, ORGLA01G0038500, ORGLA02G0317700, ORGLA05G0159600, ORGLA12G0142500, ORGLA09G0138400, ORGLA09G0067800, EPlOGLG00000036042, ORGLA12G0129700, EPlOGLG00000032211, ORGLA03G0036200, EPlOGLG00000040515, EPlOGLG00000031492, ORGLA06G0128600, ORGLA06G0003100, EPlOGLG00000039257,
EPlOGLG00000030210, ORGLA07G0224000, ORGLA01G0194700, EPlOGLG00000030629, ORGLA09G0128900, EPlOGLG00000040459, ORGLA05G0202900, ORGLA04G0126700, ORGLA02G0121100, ORGLA05G0072100, EPlOGLG00000036058, EPlOGLG00000032594, ORGLA08G0066200, EPlOGLG00000028852, EPlOGLG00000039522, ORGLA01G0316600, ORGLA04G0150500, EPlOGLG00000018439, ORGLA02G0140900, ORGLA05G0169400, ORGLA01G0311100, ORGLA09G0004500, ORGLA08G0079100, ORGLA01G0270400, ORGLA01G0382200,
ORGLA10G0027700, ORGLA06G0058000, ORGLA08G0042400, EPlOGLG00000018457, ORGLA03G0060900, EPlOGLG00000010298, EPlOGLG00000000824, ORGLA08G0013900, ORGLA01G0390600, ORGLA04G0243800, ORGLA04G0222700, ORGLA08G0170800, EPlOGLG00000003175, ORGLA04G0200900, ORGLA05G0021300, ORGLA03G0077400, EPlOGLG00000002529, ORGLA03G0147500, EPlOGLG00000000869, ORGLA01G0397700, EPlOGLG00000038207, ORGLA12G0006100, ORGLA06G0035100, ORGLA10G0047200, ORGLA06G0265200,
ORGLA05G0198000, ORGLA09G0121200, EPlOGLG00000014150, ORGLA08G0228400, ORGLA01G0309600, EPlOGLG00000021604, ORGLA03G0274100, EPlOGLG00000011134, ORGLA09G0085600, EPlOGLG00000018567, ORGLA07G0056000, EPlOGLG00000014765, EPlOGLG00000015113, ORGLA07G0184600, ORGLA06G0165500, ORGLA07G0157200, ORGLA04G0018100, ORGLA06G0136000, ORGLA10G0087500, ORGLA02G0267800, EPlOGLG00000008547, ORGLA05G0184400, EPlOGLG00000019374, EPlOGLG00000037393, ORGLA01G0281700,
EPlOGLG00000000588, EPlOGLG00000016075, EPlOGLG00000003369, ORGLA01G0043000, EPlOGLG00000015599, ORGLA09G0132700, ORGLA04G0147100, ORGLA02G0113500, ORGLA05G0185500, ORGLA04G0007200, EPlOGLG00000003805, ORGLA07G0245400, ORGLA03G0357700, ORGLA05G0030000, ORGLA03G0302800, ORGLA02G0027400, ORGLA04G0117600, ORGLA07G0130100, EPlOGLG00000039357, ORGLA09G0158800, EPlOGLG00000021515, EPlOGLG00000030232, EPlOGLG00000018928, ORGLA08G0087600, EPlOGLG00000001507,
ORGLA06G0140700, EPlOGLG00000000753, ORGLA01G0041900, ORGLA02G0166100, EPlOGLG00000008247, EPlOGLG00000018636, ORGLA03G0164500, ORGLA02G0158800, EPlOGLG00000011086, ORGLA06G0179000, ORGLA06G0288000, ORGLA01G0350400, ORGLA07G0171800, ORGLA07G0242600, ORGLA04G0001500, EPlOGLG00000001425, ORGLA10G0031400, ORGLA11G0061300, ORGLA01G0237800, ORGLA06G0233600, EPlOGLG00000029581, ORGLA08G0012100, EPlOGLG00000007667, EPlOGLG00000015672, EPlOGLG00000032265,
ORGLA01G0124200, ORGLA02G0240900, ORGLA06G0222400, ORGLA06G0110600, ORGLA03G0011700, ORGLA10G0118500, EPlOGLG00000040200, ORGLA10G0160100, ORGLA02G0253300, EPlOGLG00000038142, EPlOGLG00000032740, EPlOGLG00000021347, ORGLA02G0146600, ORGLA05G0223300, ORGLA07G0062600, ORGLA01G0099300, ORGLA07G0189600, ORGLA12G0070600, ORGLA01G0237700, ORGLA05G0179100, ORGLA02G0345000, ORGLA04G0101000, EPlOGLG00000018289, ORGLA03G0213600, ORGLA12G0034600,
EPlOGLG00000036148, ORGLA05G0046200, ORGLA11G0018000, ORGLA05G0216500, ORGLA06G0163200, ORGLA07G0251400, EPlOGLG00000024865, EPlOGLG00000020880, ORGLA01G0037400, EPlOGLG00000000123, ORGLA03G0151000, ORGLA05G0115900, EPlOGLG00000015438, ORGLA02G0310300, ORGLA02G0205400, ORGLA06G0130300, ORGLA10G0074700, ORGLA01G0175000, ORGLA03G0222300, ORGLA11G0154000, EPlOGLG00000012800, ORGLA03G0267800, ORGLA12G0115300, ORGLA10G0091500, ORGLA03G0221900,
EPlOGLG00000005885, EPlOGLG00000016285, ORGLA09G0006100, ORGLA05G0201000, ORGLA08G0004700, EPlOGLG00000030042, ORGLA09G0016400, ORGLA08G0199900, ORGLA01G0262800, ORGLA05G0078700, ORGLA12G0015000, ORGLA04G0242400, ORGLA02G0123500, EPlOGLG00000034071, ORGLA09G0059500, ORGLA04G0174100, ORGLA02G0314000, EPlOGLG00000026533, ORGLA05G0093900, ORGLA05G0206000, ORGLA06G0006000, ORGLA04G0097900, ORGLA10G0001600, ORGLA02G0223100, ORGLA01G0260400,
ORGLA07G0153000, ORGLA01G0084500, ORGLA04G0100400, ORGLA03G0105500, ORGLA08G0030800, EPlOGLG00000018459, EPlOGLG00000003116, EPlOGLG00000002514, ORGLA12G0146600, EPlOGLG00000034450, ORGLA12G0203600, EPlOGLG00000012629, ORGLA12G0060300, ORGLA02G0033700, ORGLA02G0281200, EPlOGLG00000007397, ORGLA03G0039300, ORGLA09G0088500, ORGLA03G0411700, ORGLA05G0121200, ORGLA07G0131700, ORGLA02G0144200, ORGLA09G0116200, ORGLA06G0234700, ORGLA06G0096800,
ORGLA02G0003100, ORGLA03G0317100, ORGLA11G0051600, ORGLA02G0201000, ORGLA12G0002300, ORGLA06G0011800, EPlOGLG00000024850, ORGLA07G0202600, ORGLA07G0191500, ORGLA03G0039600, ORGLA06G0059800, ORGLA03G0149500, ORGLA07G0103800, EPlOGLG00000020029, ORGLA05G0089600, ORGLA05G0153200, ORGLA03G0294600, EPlOGLG00000006961, EPlOGLG00000020218, ORGLA08G0081200, ORGLA02G0355800, ORGLA03G0233500, ORGLA08G0023600, ORGLA06G0128400, EPlOGLG00000027791,
ORGLA03G0033200, ORGLA06G0015500, ORGLA06G0045800, ORGLA02G0117900, ORGLA08G0006500, ORGLA06G0070300, ORGLA01G0049600, ORGLA04G0121800, EPlOGLG00000001218, EPlOGLG00000029843, ORGLA03G0109100, ORGLA11G0199100, EPlOGLG00000035856, ORGLA12G0040500, ORGLA01G0213600, ORGLA02G0128100, EPlOGLG00000025372, ORGLA02G0288700, ORGLA09G0158900, ORGLA09G0141900, ORGLA06G0043800, EPlOGLG00000005504, ORGLA05G0123400, ORGLA07G0265500, ORGLA04G0165700,
ORGLA02G0126900, ORGLA12G0162700, ORGLA12G0000200, ORGLA02G0325100, EPlOGLG00000040706, ORGLA07G0179000, EPlOGLG00000002208, ORGLA04G0048700, EPlOGLG00000012764, ORGLA05G0024500, ORGLA03G0295700, ORGLA06G0229200, ORGLA01G0165600, ORGLA05G0080900, ORGLA06G0017000, ORGLA03G0121400, EPlOGLG00000024481, ORGLA05G0243600, ORGLA01G0115000, ORGLA06G0025300, EPlOGLG00000018735, ORGLA12G0059000, EPlOGLG00000032711, EPlOGLG00000021341, ORGLA05G0144900,
EPlOGLG00000009093, ORGLA03G0315400, ORGLA04G0140000, ORGLA03G0263200, ORGLA10G0049100, EPlOGLG00000031525, EPlOGLG00000008150, ORGLA03G0008200, ORGLA06G0096000, EPlOGLG00000008022, ORGLA03G0180100, EPlOGLG00000018012, EPlOGLG00000014674, ORGLA07G0122800, ORGLA01G0107000, ORGLA02G0064800, EPlOGLG00000029294, ORGLA02G0027100, EPlOGLG00000020228, ORGLA07G0027500, EPlOGLG00000040216, ORGLA04G0195400, ORGLA06G0175800, ORGLA01G0225100, ORGLA05G0115600,
EPlOGLG00000002768, ORGLA10G0058900, EPlOGLG00000002157, EPlOGLG00000029570, ORGLA09G0104400, EPlOGLG00000010832, ORGLA01G0354800, EPlOGLG00000013760, EPlOGLG00000020334, ORGLA01G0297800, EPlOGLG00000021009, ORGLA01G0364600, EPlOGLG00000004149, ORGLA02G0181800, ORGLA01G0071100, EPlOGLG00000028777, EPlOGLG00000026508, ORGLA03G0117200, ORGLA02G0191800, ORGLA01G0394800, ORGLA10G0020900, ORGLA04G0115000, EPlOGLG00000004727, ORGLA01G0079500, ORGLA01G0056600,
ORGLA02G0092300, EPlOGLG00000003540, EPlOGLG00000000524, ORGLA06G0095100, ORGLA06G0062700, EPlOGLG00000022653, ORGLA01G0320500, ORGLA04G0121600, EPlOGLG00000008421, ORGLA10G0095700, EPlOGLG00000040924, EPlOGLG00000040925, ORGLA06G0255900, ORGLA01G0149300, ORGLA01G0161100, ORGLA10G0133700, ORGLA02G0057700, ORGLA10G0135800, EPlOGLG00000023535, ORGLA07G0021300, ORGLA01G0403000, ORGLA03G0136600, ORGLA06G0240800, EPlOGLG00000005722, ORGLA01G0209500,
ORGLA06G0191000, ORGLA04G0216300, ORGLA09G0048100, ORGLA10G0135700, ORGLA09G0180800, ORGLA02G0280400, EPlOGLG00000001804, ORGLA04G0042300, EPlOGLG00000001994, EPlOGLG00000019254, EPlOGLG00000040974, ORGLA12G0153200, ORGLA07G0258000, EPlOGLG00000019084, ORGLA11G0085000, ORGLA03G0012900, EPlOGLG00000018855, ORGLA04G0271300, ORGLA07G0151800, ORGLA03G0024600, ORGLA08G0048100, ORGLA03G0109900, ORGLA02G0057400, ORGLA02G0307700, ORGLA03G0137700,
EPlOGLG00000033604, EPlOGLG00000001792, ORGLA03G0279300, EPlOGLG00000037525, ORGLA04G0172200, EPlOGLG00000036949, ORGLA06G0199400, ORGLA08G0211300, ORGLA03G0146400, ORGLA05G0105500, ORGLA11G0144400, ORGLA12G0170400, ORGLA08G0190500, ORGLA01G0372500, ORGLA01G0277200, ORGLA08G0226100, ORGLA01G0174500, ORGLA01G0044500, ORGLA02G0005200, ORGLA07G0012700, ORGLA04G0232600, ORGLA12G0198800, ORGLA05G0131600, EPlOGLG00000022233, EPlOGLG00000006453
